beta-Alanine metabolism in Hyphomicrobium sp. (strain MC1)
Subsystem of Path2Models BMID000000141184, a genome-scale metabolic model of Hyphomicrobium sp. (strain MC1). It holds 9 reactions and 14 genes.
The model assigns no subsystems; reactions are grouped by the KEGG pathway of their KEGG reaction, so a group may be only a fragment of its pathway. Arrows are two-way because the pipeline did not curate directions.

reaction | equation | compartment | EC | gene rule | PMID
MNXR337_i: 4-aminobutanal:NAD+ 1-oxidoreductase | H2O + 4-ammoniobutanal + NAD(+) <-> 2 H(+) + NADH(2-) + 4-aminobutanoate | intracellular | 1.2.1.-, 1.2.1.19, 1.2.1.3 | HYPMC_3793 or MetaCyc_GJ7O_3801_MONOMER | -
MNXR3607_i: 3-Oxopropanoate:NAD+ oxidoreductase (decarboxylating, CoA-acetylating) | CoA + 3-oxopropanoate + NAD(+) <-> NADH(2-) + CO(2) + acetyl-CoA(4-) | intracellular | 1.2.1.-, 1.2.1.18, 1.2.1.27 | HYPMC_2759 or MetaCyc_GJ7O_2767_MONOMER | -
MNXR3439_i: malonyl-CoA carboxy-lyase (acetyl-CoA-forming) | H(+) + malonyl-CoA(5-) <-> CO(2) + acetyl-CoA(4-) | intracellular | 4.1.1.9 | HYPMC_1926 | -
MNXR5704_i: 3-Oxopropanoate:NADP+ oxidoreductase (decarboxylating, CoA-acetylating) | CO(2) + acetyl-CoA(4-) + NADPH <-> CoA + 3-oxopropanoate + NADP(+) | intracellular | 1.2.1.-, 1.2.1.18 | HYPMC_2759 | -
MNXR738_i: L-Alanine:3-oxopropanoate aminotransferase | 3-oxopropanoate + L-alanine zwitterion <-> beta-alanine zwitterion + pyruvate | intracellular | 2.6.1.18 | HYPMC_2758 or HYPMC_2757 or MetaCyc_GJ7O_2766_MONOMER | -
MNXR32735_i: beta-alanine:2-oxoglutarate aminotransferase | 3-oxopropanoate + L-glutamate <-> beta-alanine zwitterion + 2-oxoglutarate | intracellular | 2.6.1.19, 2.6.1.55 | HYPMC_2757 or HYPMC_2758 or MetaCyc_GJ7O_2765_MONOMER | -
MNXR4088_i: (R)-Pantoate:beta-alanine ligase (AMP-forming) | H(+) + diphosphate(3-) + AMP + (R)-pantothenate <-> beta-alanine zwitterion + ATP + (R)-pantoate | intracellular | 6.3.2.1 | HYPMC_1106 or MetaCyc_GJ7O_1108_MONOMER | -
MNXR4458_i: 3-Hydroxypropionyl-CoA hydro-lyase | H2O + acryloyl-CoA(4-) <-> 3-hydroxypropanoyl-CoA(4-) | intracellular | 4.2.1.116, 4.2.1.17 | HYPMC_2196 or HYPMC_3353 | -
MNXR17_i: primary-amine oxidase | H2O + propane-1,3-diamine + dioxygen <-> NH4(+) + hydrogen peroxide + 3-ammoniopropanal | intracellular | 1.4.3.21, 1.4.3.22, 1.4.3.6 | HYPMC_0415 | -